Organism: Quercus suber

Inferred computationally, by protein orthology, from the curated rice pathway; names of forms and residue numbers follow that pathway's proteins.

Steps, following the curated links (steps without a link are placed after those that make their inputs):

Step 1: Conversion of L-Phe into phenylpyruvate utilizing 2-oxo-glutarate
L-Phe + 2OG → L-Glu + phenylpyruvate
Location: cytosol
Where:
  L-Phe = L-phenylalanine zwitterion
  2OG = 2-oxoglutarate(2-)
  L-Glu = L-glutamate(1-)
  phenylpyruvate = keto-phenylpyruvic acid

Step 2: Conversion of cytosolic phenylpyruvate into phenylacetaldehyde
phenylpyruvate → CO2 + Phenylacetaldehyde
Location: cytosol
Catalysed by: gene-CFP56_59953, phenylpyruvate decarboxylase activity (EC 4.1.1.43)
Follows, from another pathway: aromatic amino acid transferase
Followed by: step 3

Step 3: Conversion of cytosolic phenylacetaldehyde into phenylethanol
Phenylacetaldehyde + NADH → NAD+ + 2-phenylethanol
Location: cytosol
Catalysed by: gene-CFP56_12603, alcohol dehydrogenase (NAD+) activity (EC 1.1.1.1)

Participating genes (2): gene-CFP56_12603, gene-CFP56_59953

Pathway: Phenylalanine degradation III
Plant Reactome R-QSU-1119267; GO: L-phenylalanine catabolic process (GO:0006559)

Part of: Amino acid catabolism